Sphingomonas sp. IC081
======================

Carbohydrate-active enzymes of this genome, by CAZy family (locus or protein name [GenBank protein]).
Taxonomy ID: 304378
Lineage: cellular organisms; Bacteria; Pseudomonadati; Pseudomonadota; Alphaproteobacteria; Sphingomonadales; Sphingomonadaceae; Sphingomonas; unclassified Sphingomonas
Glycoside Hydrolases (GH) in 79 proteins; GlycosylTransferases (GT) in 43 proteins; Polysaccharide Lyases (PL) in 4 proteins; Carbohydrate Esterases (CE) in 5 proteins; Carbohydrate-Binding Modules (CBM) in 7 proteins

GH1 (4): DM450_19340 [QDK34918.1]; DM450_12425 [QDK33560.1]; DM450_10925 [QDK33275.1]; DM450_12860 [QDK33646.1]
GH2 (4): DM450_21800 [QDK35391.1]; DM450_01885 [QDK31559.1]; DM450_14470 [QDK33960.1]; DM450_01935 [QDK31569.1]
GH2+CBMnc (1): DM450_20520 [QDK35142.1]
GH3 (6): DM450_21480 [QDK35328.1]; DM450_21140 [QDK35261.1]; DM450_14435 [QDK33953.1]; DM450_13115 [QDK33697.1]; DM450_20075 [QDK35054.1]; DM450_18720 [QDK34797.1]
GH8 (1): DM450_20480 [QDK35134.1]
GH13 (3): DM450_01980 [QDK31578.1]; DM450_01985 [QDK31579.1]; DM450_21255 [QDK35284.1]
GH15 (1): DM450_01630 [QDK31518.1]
GH16 (2): DM450_02930 [QDK31759.1]; DM450_02940 [QDK31761.1]
GH18+CE4+GT2 (1): DM450_12200 [QDK33516.1]
GH19 (2): DM450_07195 (fragment) [QDK32571.1]; DM450_07835 [QDK32694.1]
GH20 (1): DM450_13570 [QDK33785.1]
GH23 (9): DM450_24325 [QDK35852.1]; DM450_22765 [QDK35564.1]; DM450_23415 (fragment) [QDK35678.1]; DM450_02260 [QDK31632.1]; DM450_09905 [QDK33081.1]; DM450_16675 [QDK34384.1]; DM450_09460 [QDK32995.1]; DM450_18195 [QDK34674.1]; DM450_03830 [QDK31929.1]
GH24 (2): DM450_13045 [QDK33683.1]; DM450_17520 [QDK34540.1]
GH25 (1): DM450_13370 [QDK33746.1]
GH27 (3): DM450_03825 [QDK31928.1]; DM450_10410 [QDK33176.1]; DM450_14430 [QDK33952.1]
GH28 (1): DM450_19935 [QDK35027.1]
GH29 (1): DM450_21090 [QDK35251.1]
GH31 (1): DM450_21095 [QDK35252.1]
GH35 (3): DM450_21085 [QDK35250.1]; DM450_19945 [QDK35029.1]; DM450_21100 [QDK35253.1]
GH39 (2): DM450_20525 [QDK35143.1]; DM450_21165 [QDK35266.1]
GH43 (4): DM450_10445 [QDK33183.1]; DM450_19920 [QDK35024.1]; DM450_18265 [QDK34688.1]; DM450_18270 [QDK34689.1]
GH43+CBM32 (1): DM450_21805 [QDK35392.1]
GH43+CBM91 (2): DM450_13285 [QDK33729.1]; DM450_21170 [QDK35267.1]
GH51 (2): DM450_18250 [QDK34685.1]; DM450_20030 [QDK35046.1]
GH53 (1): DM450_01940 [QDK31570.1]
GH74 (1): DM450_21105 [QDK35254.1]
GH76 (1): DM450_21955 [QDK35416.1]
GH84 (1): DM450_18935 [QDK34839.1]
GH92 (1): DM450_14950 [QDK34047.1]
GH97 (1): DM450_01990 [QDK31580.1]
GH102 (1): DM450_00095 [QDK31227.1]
GH103 (1): DM450_07280 [QDK32586.1]
GH105 (1): DM450_19950 [QDK35030.1]
GH106 (2): DM450_12395 [QDK33554.1]; DM450_20515 [QDK35141.1]
GH130 (1): DM450_00525 [QDK31313.1]
GH142 (1): DM450_18280 [QDK34691.1]
GH146 (1): DM450_10460 [QDK33186.1]
GH171 (1): DM450_06760 [QDK32487.1]
GH186 (1): DM450_12355 [QDK33546.1]
GHnc (3): DM450_24230 [QDK35834.1]; DM450_25115 [QDK35996.1]; DM450_08495 [QDK32818.1]
GT2 (7): DM450_25440 (fragment) [QDK36057.1]; DM450_03570 [QDK31881.1]; DM450_02945 [QDK31762.1]; DM450_20465 (BcsA) [QDK35131.1]; DM450_10850 [QDK33261.1]; DM450_00665 [QDK31341.1]; DM450_12350 [QDK33545.1]
GT4 (17): DM450_25395 (fragment) [QDK36048.1]; DM450_25445 [QDK36058.1]; DM450_25430 [QDK36055.1]; DM450_19020 [QDK34856.1]; DM450_09150 [QDK32933.1]; DM450_18675 [QDK34788.1]; DM450_03130 [QDK31795.1]; DM450_07505 [QDK32630.1]; DM450_02950 [QDK31763.1]; DM450_10200 [QDK33138.1]; DM450_19005 [QDK34853.1]; DM450_07490 [QDK32627.1]; DM450_01720 [QDK31536.1]; DM450_13710 [QDK33812.1]; DM450_18985 [QDK34849.1]; DM450_15640 [QDK34181.1]; DM450_00520 [QDK31312.1]
GT5 (1): DM450_21235 [QDK35280.1]
GT20 (1): DM450_01625 (OtsA) [QDK31517.1]
GT22 (1): DM450_15230 [QDK34100.1]
GT26 (1): DM450_25450 [QDK36059.1]
GT28 (1): DM450_03340 (MurG) [QDK31837.1]
GT32 (1): DM450_14360 [QDK33938.1]
GT35 (1): DM450_21250 [QDK35283.1]
GT39 (1): DM450_10845 [QDK33260.1]
GT41 (1): DM450_14395 [QDK33945.1]
GT51 (4): DM450_09095 [QDK32922.1]; DM450_00210 [QDK31250.1]; DM450_13960 [QDK33862.1]; DM450_11335 [QDK33353.1]
GT119 (2): DM450_06615 [QDK32459.1]; DM450_03335 [QDK31836.1]
GT121 (1): DM450_15630 [QDK34179.1]
GTnc (2): DM450_11265 [QDK33340.1]; DM450_02970 [QDK31767.1]
PL1 (1): DM450_13270 [QDK33726.1]
PL11 (1): DM450_20100 (fragment) [QDK35059.1]
PL26 (2): DM450_19655 [QDK34978.1]; DM450_20050 [QDK35049.1]
CE4 (1): DM450_12690 (PuuE) [QDK33613.1]
CE8 (1): DM450_21080 [QDK35249.1]
CE9 (1): DM450_18940 (NagA) [QDK34840.1]
CE12 (1): DM450_19930 [QDK35026.1]
CBM48+GH13 (2): DM450_21245 [QDK35282.1]; DM450_21230 (GlgX) [QDK35279.1]
CBM50+CBM50+CBM50 (1): DM450_11485 [QDK33380.1]